Organism: Marchantia polymorpha
Source: MapMan bin assignment (PLAZA 5.0)

Genes assigned to this bin (2):
- Mapoly0012s0013
- Mapoly0060s0009

MapMan bin: External stimuli response > symbiont > symbiosis signalling pathway > symbiosis factor (VAPYRIN)
Identifier: 26.10.1.10
Parent bin: External stimuli response > symbiont > symbiosis signalling pathway
